Molybdopterin biosynthesis in Macaca mulatta

Class: Cofactor biosynthesis. Proteins placed by automatic annotation (unreviewed entries).

Member: molybdopterin synthase (EC 2.8.1.12). Genes: MOCS2 (F6W6P8)
  2 [molybdopterin-synthase sulfur-carrier protein]-C-terminal-Gly-aminoethanethioate + cyclic pyranopterin phosphate + H2O = molybdopterin + 2 [molybdopterin-synthase sulfur-carrier protein]-C-terminal Gly-Gly + 2 H(+) [RHEA:26333]
Member: molybdopterin molybdotransferase (EC 2.10.1.1); molybdopterin adenylyltransferase (EC 2.7.7.75). Genes: GPHN (F7BVX2)
  adenylyl-molybdopterin + molybdate = Mo-molybdopterin + AMP + H(+) [RHEA:35047]
  molybdopterin + ATP + H(+) = adenylyl-molybdopterin + diphosphate [RHEA:31331]
Member: molybdopterin-synthase adenylyltransferase (EC 2.7.7.80); molybdopterin synthase sulfurtransferase (EC 2.8.1.11). Genes: MOCS3 (F7H4A1)
  [molybdopterin-synthase sulfur-carrier protein]-C-terminal Gly-Gly + ATP + H(+) = [molybdopterin-synthase sulfur-carrier protein]-C-terminal Gly-Gly-AMP + diphosphate [RHEA:43616]
  [molybdopterin-synthase sulfur-carrier protein]-C-terminal Gly-Gly-AMP + S-sulfanyl-L-cysteinyl-[cysteine desulfurase] + AH2 = [molybdopterin-synthase sulfur-carrier protein]-C-terminal-Gly-aminoethanethioate + L-cysteinyl-[cysteine desulfurase] + A + AMP + 2 H(+) [RHEA:48612]
Member: cyclic pyranopterin monophosphate synthase (EC 4.6.1.17); GTP 3',8-cyclase (EC 4.1.99.22). Genes: MOCS1 (F6URL0)
  (8S)-3',8-cyclo-7,8-dihydroguanosine 5'-triphosphate = cyclic pyranopterin phosphate + diphosphate [RHEA:49580]
  GTP + AH2 + S-adenosyl-L-methionine = (8S)-3',8-cyclo-7,8-dihydroguanosine 5'-triphosphate + 5'-deoxyadenosine + L-methionine + A + H(+) [RHEA:49576]
Other members. Genes: MOCS2 (F7HSD9), GPHN (A0ACM8QUD8), MOCS3 (A0ACM8QZV5)
